L-arginine degradation via AST pathway in Halomonas icarae

Class: Amino-acid degradation. Proteins placed by automatic annotation (unreviewed entries).

Sub-pathway: L-glutamate and succinate from L-arginine
Step 2 of 5: N-succinylarginine dihydrolase (EC 3.5.3.23). Genes: astB (GRB80_07415, A0A7X4VYS4)
  N(2)-succinyl-L-arginine + 2 H2O + 2 H(+) = N(2)-succinyl-L-ornithine + 2 NH4(+) + CO2 [RHEA:19533]
Step 4 of 5: succinylglutamate-semialdehyde dehydrogenase (EC 1.2.1.71). Genes: astD (GRB80_07420, A0A7X4W080)
  N-succinyl-L-glutamate 5-semialdehyde + NAD(+) + H2O = N-succinyl-L-glutamate + NADH + 2 H(+) [RHEA:10812]
Step 5 of 5: succinylglutamate desuccinylase (EC 3.5.1.96). Genes: astE (GRB80_06985, A0A7X5AKQ2)
  N-succinyl-L-glutamate + H2O = L-glutamate + succinate [RHEA:15169]
